L-threonine degradation via oxydo-reductase pathway in Maioricimonas rarisocia

Class: Amino-acid degradation. Proteins placed by automatic annotation (unreviewed entries).

Sub-pathway: glycine from L-threonine
Step 1 of 2: L-threonine 3-dehydrogenase (EC 1.1.1.103). Genes: tdh_2 (Mal4_30030, A0A517Z886)
  L-threonine + NAD(+) = (2S)-2-amino-3-oxobutanoate + NADH + H(+) [RHEA:13161]
Step 2 of 2: glycine C-acetyltransferase (EC 2.3.1.29). Genes: kbl (Mal4_30040, A0A517Z866)
  glycine + acetyl-CoA = (2S)-2-amino-3-oxobutanoate + CoA [RHEA:20736]
